Regulon: OGLUM05G00930 targets (part 2 of 5)
Species: Oryza glumaepatula
Database: PlantRegMap
Method: promoter scan with the factor's binding motif, no further support

Genes with the motif in their promoter, continued:
OGLUM02G20880 OGLUM04G03210 OGLUM06G12410 OGLUM11G04650 OGLUM08G03410 OGLUM04G07180 OGLUM06G00030 OGLUM02G07760 OGLUM06G18780 OGLUM11G04310 OGLUM06G13640 OGLUM08G08240 OGLUM02G36900 EPlOGLuG00000002245 EPlOGLuG00000000766 OGLUM09G17020 OGLUM08G06140 OGLUM05G15500 OGLUM09G06810 EPlOGLuG00000003283 OGLUM12G19830 OGLUM10G01260 OGLUM01G18730 OGLUM03G35130 OGLUM04G10490
OGLUM03G09590 OGLUM07G09140 OGLUM05G15400 OGLUM02G25140 OGLUM11G03180 OGLUM08G22090 OGLUM11G20520 EPlOGLuG00000000182 OGLUM01G15390 OGLUM05G19040 OGLUM02G11050 OGLUM03G38970 OGLUM04G06690 OGLUM05G10490 OGLUM01G39460 OGLUM04G10340 OGLUM12G17120 OGLUM01G23800 EPlOGLuG00000002078 OGLUM02G12190 OGLUM07G02300 OGLUM03G30980 OGLUM12G14820 OGLUM11G00160 OGLUM08G03570
OGLUM04G00200 OGLUM10G09990 OGLUM06G01430 OGLUM06G21320 EPlOGLuG00000000207 OGLUM01G15630 OGLUM08G14960 OGLUM06G01040 OGLUM08G16350 OGLUM10G11570 OGLUM01G22120 OGLUM01G35730 OGLUM05G29070 OGLUM08G20420 OGLUM05G26490 OGLUM11G03060 OGLUM11G16510 OGLUM05G28770 OGLUM07G22000 OGLUM05G27090 OGLUM03G24520 OGLUM06G15560 OGLUM04G25400 OGLUM07G25540 OGLUM01G41130
OGLUM04G13710 OGLUM03G19360 OGLUM02G16150 OGLUM08G02960 OGLUM03G13810 OGLUM03G07780 OGLUM07G23630 OGLUM05G29100 OGLUM11G01360 OGLUM01G06600 OGLUM08G05690 OGLUM12G16290 OGLUM06G10840 OGLUM12G16830 EPlOGLuG00000003176 OGLUM02G39640 OGLUM11G03530 OGLUM11G14330 EPlOGLuG00000001054 OGLUM11G05490 OGLUM01G35850 OGLUM08G00400 OGLUM09G07130 OGLUM12G20290 OGLUM03G13410
OGLUM07G21370 OGLUM04G15330 EPlOGLuG00000001744 OGLUM02G20870 OGLUM04G17710 OGLUM08G25200 OGLUM04G03350 OGLUM11G13370 OGLUM12G04000 OGLUM03G30960 OGLUM04G12890 OGLUM02G32720 EPlOGLuG00000003492 OGLUM03G01040 OGLUM04G14630 OGLUM06G16240 OGLUM10G04800 OGLUM05G26310 OGLUM08G17270 OGLUM12G02870 OGLUM06G02790 OGLUM06G01720 EPlOGLuG00000003178 OGLUM01G11720 OGLUM07G04040
OGLUM12G12520 OGLUM09G05670 OGLUM04G05970 OGLUM01G00340 OGLUM04G11510 OGLUM04G03640 EPlOGLuG00000002471 OGLUM02G36100 OGLUM02G01130 OGLUM12G21950 OGLUM04G26970 OGLUM12G06830 OGLUM02G03750 OGLUM03G16250 OGLUM06G22120 OGLUM03G20900 EPlOGLuG00000000238 OGLUM08G04010 OGLUM01G28320 OGLUM01G23190 OGLUM01G29880 OGLUM03G41700 EPlOGLuG00000000214 OGLUM01G08730 OGLUM02G07170
OGLUM03G17690 OGLUM08G16560 OGLUM06G01860 OGLUM05G17780 OGLUM03G20480 OGLUM12G13530 OGLUM09G12400 OGLUM02G22450 EPlOGLuG00000001628 OGLUM01G34730 OGLUM12G19970 OGLUM08G16480 OGLUM04G25480 OGLUM01G31170 OGLUM05G00490 OGLUM08G19450 OGLUM11G14950 OGLUM02G21250 OGLUM02G16000 OGLUM09G13870 OGLUM10G04240 OGLUM05G25940 OGLUM11G05370 OGLUM11G21970 EPlOGLuG00000001946
OGLUM01G44200 EPlOGLuG00000001890 OGLUM11G20500 OGLUM08G11410 EPlOGLuG00000002747 EPlOGLuG00000000138 OGLUM01G28030 OGLUM01G27570 OGLUM04G28570 EPlOGLuG00000003495 OGLUM03G08590 OGLUM01G47690 OGLUM12G12400 OGLUM07G26580 OGLUM03G13310 OGLUM02G31500 OGLUM01G14810 OGLUM08G15030 OGLUM12G02140 OGLUM10G05630 OGLUM02G06370 EPlOGLuG00000000127 OGLUM02G11170 OGLUM01G47310 OGLUM03G21890
OGLUM06G28820 OGLUM08G10210 OGLUM07G10860 OGLUM03G00320 OGLUM12G03550 OGLUM07G13540 OGLUM04G09950 OGLUM07G04580 OGLUM04G09600 OGLUM01G46580 OGLUM02G38280 OGLUM12G22090 OGLUM03G25570 OGLUM04G05570 OGLUM03G30360 OGLUM07G18890 OGLUM11G20160 OGLUM01G28980 OGLUM04G09630 OGLUM01G42520 OGLUM02G23930 OGLUM03G17420 OGLUM08G00590 EPlOGLuG00000000074 OGLUM12G17990
OGLUM01G08210 OGLUM02G26810 OGLUM06G11490 OGLUM12G00700 OGLUM06G07720 OGLUM08G19980 OGLUM02G35510 OGLUM12G18540 OGLUM09G05210 OGLUM02G25180 OGLUM01G19560 OGLUM09G18890 OGLUM08G20730 OGLUM08G04630 OGLUM12G15480 OGLUM01G48390 OGLUM12G14360 OGLUM12G01560 OGLUM02G01560 OGLUM12G13430 OGLUM03G11790 OGLUM01G50270 OGLUM11G16250 OGLUM03G12410 OGLUM04G24260
OGLUM08G05590 OGLUM03G23620 OGLUM03G39520 EPlOGLuG00000002226 OGLUM05G00380 OGLUM01G15040 OGLUM06G12460 OGLUM04G16940 OGLUM12G12430 OGLUM03G08090 OGLUM07G18910 EPlOGLuG00000003416 OGLUM07G10140 OGLUM01G02680 OGLUM03G37610 OGLUM07G17760 OGLUM10G09360 OGLUM01G18420 OGLUM04G01230 OGLUM11G06490 OGLUM12G19080 OGLUM04G18020 OGLUM07G24720 OGLUM05G06250 OGLUM03G17850
OGLUM05G08170 OGLUM02G20440 OGLUM01G37060 OGLUM05G03560 OGLUM03G30110 OGLUM12G05340 OGLUM06G00760 OGLUM01G28630 OGLUM03G01780 OGLUM03G36230 OGLUM01G26670 OGLUM07G12130 OGLUM02G29450 OGLUM07G03240 EPlOGLuG00000003311 OGLUM09G00650 OGLUM05G04970 OGLUM03G01970 OGLUM08G10770 EPlOGLuG00000003488 OGLUM01G26660 OGLUM12G09270 OGLUM07G17010 EPlOGLuG00000002220 OGLUM08G15800
OGLUM09G10480 OGLUM02G22430 OGLUM01G22380 OGLUM08G08410 OGLUM03G13360 OGLUM03G12910 OGLUM02G20580 OGLUM08G07880 OGLUM07G27440 OGLUM05G19720 OGLUM12G12560 OGLUM07G24280 OGLUM07G21170 OGLUM09G04460 OGLUM03G19030 OGLUM11G11840 OGLUM02G19800 OGLUM11G09550 EPlOGLuG00000003197 OGLUM05G11290 OGLUM05G24840 OGLUM11G03190 OGLUM07G15410 OGLUM05G29580 OGLUM03G20920
OGLUM07G20090 OGLUM10G11300 OGLUM01G32230 OGLUM01G31720 OGLUM05G01000 OGLUM11G20870 OGLUM10G05800 OGLUM01G10830 OGLUM03G33440 OGLUM05G28700 OGLUM10G02110 OGLUM08G19300 OGLUM12G06400 OGLUM03G02610 OGLUM07G24120 OGLUM03G33270 OGLUM01G46550 OGLUM05G17940 OGLUM07G19120 OGLUM03G13440 OGLUM05G01540 EPlOGLuG00000001114 OGLUM11G19610 OGLUM05G23540 OGLUM01G46230
OGLUM05G23160 OGLUM01G25410 OGLUM03G29390 OGLUM11G12210 OGLUM07G23180 OGLUM08G10860 OGLUM03G02940 EPlOGLuG00000001718 OGLUM04G04670 OGLUM08G17940 EPlOGLuG00000003212 OGLUM06G15170 OGLUM01G49300 OGLUM05G01620 OGLUM03G27440 OGLUM04G28720 OGLUM08G18140 OGLUM02G16600 OGLUM08G12530 OGLUM01G29490 OGLUM07G16800 OGLUM12G16990 OGLUM07G22940 OGLUM11G01210 OGLUM08G20370
OGLUM07G23080 OGLUM08G03430 OGLUM12G20530 OGLUM05G24960 EPlOGLuG00000001909 OGLUM04G15130 OGLUM05G24470 OGLUM03G39460 OGLUM06G05890 OGLUM08G15890 OGLUM06G04640 OGLUM02G00980 OGLUM09G10650 OGLUM07G10260 OGLUM02G13060 OGLUM11G10320 OGLUM11G15920 OGLUM01G26080 OGLUM01G24550 OGLUM01G16340 OGLUM02G09360 OGLUM08G17120 OGLUM01G41900 EPlOGLuG00000001830 OGLUM03G17090
OGLUM02G30270 OGLUM01G38370 EPlOGLuG00000000971 OGLUM02G29540 OGLUM05G20030 OGLUM05G06480 OGLUM10G15440 OGLUM06G05170 OGLUM09G00200 EPlOGLuG00000000588 OGLUM05G18440 OGLUM10G04910 OGLUM09G08730 OGLUM10G16030 OGLUM01G34500 OGLUM12G04970 OGLUM01G00210 OGLUM09G11310 OGLUM03G13470 OGLUM06G04210 OGLUM01G11700 OGLUM12G01160 OGLUM01G42750 OGLUM03G17830 OGLUM07G06450
OGLUM08G22850 OGLUM01G32300 OGLUM03G25720 OGLUM02G33040 EPlOGLuG00000001152 OGLUM08G03900 OGLUM08G04640 OGLUM03G00270 OGLUM03G04990 OGLUM08G02910 OGLUM12G05300 OGLUM02G05950 OGLUM02G08480 OGLUM11G15820 OGLUM03G36840 OGLUM02G26600 EPlOGLuG00000000269 OGLUM12G14000 OGLUM06G24380 OGLUM02G02050 OGLUM07G08970 OGLUM04G25760 OGLUM04G23690 OGLUM06G23580 OGLUM04G09120
OGLUM02G32640 OGLUM06G22310 OGLUM07G01370 OGLUM06G24020 OGLUM12G12070 OGLUM07G06000 OGLUM07G11560 OGLUM03G32180 OGLUM03G04400 OGLUM11G21310 OGLUM06G16230 OGLUM05G03840 EPlOGLuG00000000876 OGLUM11G14150 OGLUM09G16200 OGLUM05G13580 OGLUM06G05690 OGLUM03G22850 OGLUM03G07990 OGLUM01G26000 EPlOGLuG00000001515 OGLUM03G29100 OGLUM12G01600 OGLUM12G15300 OGLUM12G04210
OGLUM10G02290 OGLUM09G20260 OGLUM01G11680 OGLUM03G25980 OGLUM03G01010 OGLUM02G13930 OGLUM01G34350 OGLUM01G38410 OGLUM10G11910 OGLUM05G22260 OGLUM01G16770 OGLUM02G05000 OGLUM02G17590 OGLUM03G28420 OGLUM07G11700 EPlOGLuG00000003442 OGLUM06G12640 OGLUM03G41170 OGLUM02G18540 OGLUM08G17810 OGLUM07G16620 OGLUM08G15310 OGLUM04G28610 OGLUM07G26660 OGLUM02G30470
OGLUM09G16410 OGLUM02G31680 OGLUM09G09740 OGLUM12G18910 OGLUM03G26680 OGLUM04G06970 OGLUM09G04140 OGLUM06G18190 EPlOGLuG00000000140 OGLUM03G15690 OGLUM02G06910 OGLUM09G18250 OGLUM06G17200 OGLUM01G45490 OGLUM10G03050 OGLUM09G14060 OGLUM01G20890 OGLUM12G17290 OGLUM06G15760 EPlOGLuG00000001380 OGLUM11G13150 OGLUM07G18620 OGLUM03G39140 OGLUM10G07960 OGLUM07G16880
OGLUM12G01180 OGLUM12G19490 OGLUM08G19940 OGLUM12G11150 OGLUM05G28990 OGLUM06G20990 OGLUM01G22620 OGLUM08G16470 OGLUM10G01400 OGLUM03G10800 EPlOGLuG00000000452 OGLUM04G00250 OGLUM11G21440 OGLUM06G04630 OGLUM07G27180 OGLUM10G18080 OGLUM01G16020 OGLUM01G44160 OGLUM03G09220 OGLUM07G02750 OGLUM03G14140 OGLUM03G37570 OGLUM03G28670 OGLUM03G27180 OGLUM04G02150
OGLUM03G18120 OGLUM07G21790 OGLUM10G14620 OGLUM01G17420 OGLUM02G04370 OGLUM10G08790 OGLUM02G16250 OGLUM01G03260 OGLUM07G10450 OGLUM09G17530 EPlOGLuG00000000014 OGLUM12G05050 OGLUM07G14070 OGLUM08G21600 OGLUM05G27820 OGLUM01G06340 OGLUM06G09360 OGLUM02G29390 OGLUM08G23290 OGLUM05G10750 OGLUM11G21540 OGLUM03G26650 OGLUM03G11830 OGLUM03G20200 OGLUM04G27330
OGLUM11G08520 OGLUM06G03000 OGLUM05G26670 OGLUM03G27820 OGLUM01G15310 OGLUM08G16930 OGLUM01G22170 OGLUM10G14140 OGLUM04G28940 OGLUM05G00220 OGLUM04G00150 EPlOGLuG00000002001 OGLUM01G01360 OGLUM11G15050 EPlOGLuG00000003111 OGLUM08G00330 OGLUM10G01290 OGLUM03G07680 OGLUM05G01280 EPlOGLuG00000002876 OGLUM02G22460 OGLUM07G00260 OGLUM11G02710 OGLUM08G05000 OGLUM11G12150
OGLUM02G39300 EPlOGLuG00000003451 OGLUM01G07140 OGLUM10G11710 OGLUM10G14180 OGLUM09G17930 OGLUM02G06060 OGLUM04G24110 OGLUM12G07040 OGLUM01G23280 OGLUM04G04200 OGLUM04G21440 OGLUM08G01940 OGLUM05G10980 OGLUM03G37790 OGLUM03G18080 OGLUM06G00050 OGLUM04G18580 OGLUM07G04220 OGLUM01G36850 OGLUM05G15470 OGLUM10G10070 OGLUM05G05070 OGLUM05G25960 OGLUM01G32620
OGLUM09G18550 OGLUM03G17760 OGLUM03G21110 OGLUM06G29220 OGLUM11G18050 OGLUM05G17290 OGLUM09G05240 OGLUM08G04490 OGLUM09G07910 OGLUM07G23330 OGLUM03G27080 OGLUM09G10700 OGLUM04G12480 OGLUM12G16090 EPlOGLuG00000000681 OGLUM01G16200 OGLUM05G21230 OGLUM04G18790 OGLUM07G11840 OGLUM06G27400 OGLUM04G09760 OGLUM06G02620 OGLUM04G11660 OGLUM06G28150 OGLUM12G02560
OGLUM06G28740 OGLUM02G23000 OGLUM05G13190 OGLUM10G12180 OGLUM03G34820 EPlOGLuG00000001272 OGLUM07G19020 OGLUM08G03510 OGLUM01G26840 OGLUM02G12800 OGLUM04G23120 OGLUM06G03540 OGLUM09G14350 OGLUM08G16920 OGLUM02G11340 OGLUM08G25180 OGLUM03G30860 OGLUM04G30250 OGLUM02G24960 OGLUM04G08310 OGLUM09G00390 OGLUM02G09550 OGLUM05G11530 OGLUM01G46470 EPlOGLuG00000001337
OGLUM02G10870 OGLUM08G08520 OGLUM01G49340 OGLUM04G23510 OGLUM01G12380 OGLUM03G40050 OGLUM07G20510 OGLUM01G09300 EPlOGLuG00000001738 OGLUM02G05990 OGLUM05G13510 OGLUM03G19300 OGLUM07G19180 EPlOGLuG00000001648 OGLUM04G28910 OGLUM01G04160 OGLUM03G00030 OGLUM12G19600 OGLUM05G03410 OGLUM01G09940 OGLUM03G29180 OGLUM09G00590 OGLUM04G21130 EPlOGLuG00000001308 OGLUM09G00560
OGLUM05G28410 OGLUM05G27870 OGLUM10G04510 OGLUM04G01870 OGLUM10G10930 OGLUM03G05240 OGLUM02G05120 OGLUM04G06900 OGLUM11G22170 OGLUM07G01450 OGLUM11G03910 OGLUM03G04220 OGLUM01G19020 OGLUM12G00250 OGLUM12G16920 OGLUM03G18680 OGLUM02G03930 OGLUM11G06640 OGLUM11G12220 OGLUM01G04820 OGLUM01G09290 OGLUM11G18040 OGLUM03G18100 OGLUM04G00310 OGLUM06G05320
OGLUM08G20960 OGLUM05G05440 OGLUM04G25470 OGLUM04G24740 OGLUM09G14860 OGLUM11G05130 OGLUM02G21480 OGLUM09G05020 OGLUM12G14370 OGLUM03G09110 OGLUM06G19060 OGLUM12G15010 OGLUM05G00370 OGLUM09G06700 EPlOGLuG00000002453 OGLUM09G16500 EPlOGLuG00000003395 OGLUM09G03260 OGLUM06G01970 OGLUM05G07530 OGLUM07G21430 OGLUM01G17160 OGLUM01G31430 OGLUM01G47640 OGLUM06G07370
OGLUM12G08170 OGLUM04G20500 OGLUM05G13250 OGLUM01G32260 OGLUM08G17570 OGLUM01G39740 OGLUM05G04020 OGLUM08G21430 OGLUM07G02280 OGLUM04G11390 OGLUM11G20220 OGLUM01G44630 OGLUM06G09710 OGLUM01G11610 OGLUM03G32150 OGLUM03G35380 OGLUM02G11790 OGLUM04G12230 OGLUM11G03540 EPlOGLuG00000003226 OGLUM09G12950 OGLUM06G10790 OGLUM02G13940 OGLUM03G17450 OGLUM06G26150
OGLUM10G01770 OGLUM03G16050 EPlOGLuG00000002095 OGLUM04G14490 OGLUM04G26600 OGLUM04G26110 OGLUM07G14030 OGLUM04G09570 OGLUM06G29670 OGLUM06G25550 OGLUM01G10990 OGLUM08G23790 OGLUM03G06850 OGLUM07G07190 OGLUM04G10830 OGLUM03G09460 OGLUM03G29590 OGLUM01G36470 OGLUM05G03870 OGLUM01G37850 OGLUM01G06580 OGLUM02G07530 OGLUM06G27330 OGLUM02G17860 OGLUM05G21680
OGLUM05G14330 OGLUM09G07500 OGLUM07G05020 EPlOGLuG00000001975 EPlOGLuG00000003389 EPlOGLuG00000003491 OGLUM08G15560 OGLUM02G35670 OGLUM03G05120 OGLUM07G17910 OGLUM02G24580 OGLUM08G04590 EPlOGLuG00000000709 EPlOGLuG00000001955 OGLUM12G00130 OGLUM02G13020 OGLUM01G02140 OGLUM10G00380 OGLUM12G10770 OGLUM06G08950 OGLUM06G03150 OGLUM09G16430 OGLUM04G01240 OGLUM08G22390 OGLUM04G19340
OGLUM09G12900 OGLUM09G00050 OGLUM06G26900 OGLUM01G01850 OGLUM09G15700 OGLUM04G28360 OGLUM03G25110 OGLUM07G12280 OGLUM01G05380 OGLUM04G14870 OGLUM10G10850 OGLUM05G02670 OGLUM01G15520 OGLUM12G17830 OGLUM05G21320 OGLUM10G18690 OGLUM01G29380 OGLUM11G13490 OGLUM01G40710 OGLUM01G03220 OGLUM09G09090 OGLUM04G15060 OGLUM08G16440 OGLUM07G21630 OGLUM03G33400
OGLUM11G07900 OGLUM04G20170 OGLUM01G25770 OGLUM01G18220 OGLUM01G22110 OGLUM08G12460 OGLUM04G21820 EPlOGLuG00000000190 OGLUM10G03500 OGLUM07G07330 OGLUM12G00480 OGLUM04G24470 OGLUM12G12860 OGLUM01G10110 OGLUM01G04150 OGLUM11G04780 OGLUM02G30810 OGLUM06G17600 OGLUM01G36630 OGLUM07G24730 OGLUM10G12780 OGLUM08G02640 OGLUM06G22000 OGLUM01G11910 OGLUM03G23150
EPlOGLuG00000000370 OGLUM01G19320 OGLUM05G06540 OGLUM08G02630 EPlOGLuG00000002539 OGLUM01G12820 OGLUM05G10780 EPlOGLuG00000001096 OGLUM03G17930 OGLUM03G09950 OGLUM05G26240 OGLUM05G10840 OGLUM02G19490 OGLUM02G25700 OGLUM12G12580 EPlOGLuG00000002554 OGLUM01G00510 OGLUM04G18700 OGLUM04G04590 OGLUM01G12350 OGLUM04G23180 OGLUM03G20590 EPlOGLuG00000001694 OGLUM04G08560 OGLUM10G03230
OGLUM01G05950 OGLUM01G37860 OGLUM12G05920 OGLUM11G18780 OGLUM09G20700 OGLUM02G22590 OGLUM02G00810 OGLUM08G06750 OGLUM08G23900 OGLUM09G10350 OGLUM07G10080 OGLUM08G05450 OGLUM11G22780 OGLUM02G11110 OGLUM06G05630 OGLUM01G49180 OGLUM04G28370 OGLUM06G28840 OGLUM09G08720 OGLUM06G29100 OGLUM02G10320 OGLUM01G21760 EPlOGLuG00000003525 OGLUM09G02000 OGLUM01G06850
OGLUM05G10210 OGLUM08G20630 OGLUM01G11840 OGLUM06G26870 OGLUM10G00880 OGLUM11G09120 OGLUM02G07410 OGLUM11G07560 OGLUM02G26930 OGLUM07G17370 OGLUM07G21870 OGLUM04G13730 OGLUM02G36750 OGLUM03G20600 OGLUM06G04620 OGLUM06G19620 OGLUM12G07310 OGLUM05G18530 OGLUM01G39510 OGLUM01G39220 OGLUM10G08390 OGLUM02G02030 OGLUM05G14510 EPlOGLuG00000001857 OGLUM07G02350
OGLUM01G20060 OGLUM12G16330 OGLUM05G21150 OGLUM03G24720 OGLUM01G38290 OGLUM02G20080 OGLUM01G47830 OGLUM06G25920 OGLUM07G17440 OGLUM02G18710 OGLUM05G19390 OGLUM04G02650 OGLUM01G46490 OGLUM04G08300 OGLUM07G10000 OGLUM04G20750 OGLUM06G15050 OGLUM02G20100 OGLUM07G14640 OGLUM02G01380 OGLUM03G41310 OGLUM05G28620 OGLUM04G18950 OGLUM02G00580 OGLUM07G18040
OGLUM08G06370 EPlOGLuG00000000743 OGLUM12G14280 OGLUM06G04500 OGLUM08G12670 OGLUM01G39080 OGLUM03G20470 OGLUM07G03430 OGLUM09G17100 OGLUM08G04650 OGLUM01G27010 OGLUM11G18410 OGLUM08G22610 OGLUM05G04590 OGLUM09G08810 OGLUM01G10020 OGLUM08G07320 OGLUM03G39270 OGLUM06G29010 OGLUM09G08270 OGLUM11G07360 OGLUM01G30660 OGLUM10G08350 OGLUM01G06010 OGLUM02G15520
OGLUM04G28800 OGLUM10G04000 OGLUM02G22470 OGLUM04G27680 OGLUM08G03710 OGLUM11G08230 OGLUM09G07900 OGLUM06G11410 OGLUM03G07350 OGLUM08G15290 OGLUM11G06970 OGLUM09G04940 OGLUM06G27080 OGLUM05G04720 OGLUM04G22620 OGLUM06G09150 OGLUM10G06610 OGLUM01G42060 OGLUM03G21410 OGLUM05G17630 EPlOGLuG00000003117 OGLUM09G05220 OGLUM06G21270 OGLUM11G22870 OGLUM08G24910
OGLUM01G00660 OGLUM06G11890 OGLUM03G00910 OGLUM10G14270 OGLUM02G03830 OGLUM03G25400 OGLUM07G05510 OGLUM07G07990 OGLUM03G29120 OGLUM09G01950 OGLUM03G04520 OGLUM10G16530 OGLUM03G01760 OGLUM08G03260 OGLUM10G09240 OGLUM06G29070 EPlOGLuG00000002743 OGLUM02G33520 EPlOGLuG00000000076 OGLUM06G26970 OGLUM05G00210 OGLUM03G35880 EPlOGLuG00000002186 OGLUM08G04680 OGLUM08G05110
OGLUM09G09190 OGLUM07G23280 OGLUM03G03460 OGLUM01G49990 OGLUM06G00900 EPlOGLuG00000003546 OGLUM08G22030 OGLUM09G06440 OGLUM04G18460 OGLUM10G08680 OGLUM02G03170 OGLUM02G27150 OGLUM01G47740 OGLUM03G11570 OGLUM12G17000 OGLUM02G11390 OGLUM01G42580 OGLUM12G21150 OGLUM06G11720 OGLUM12G00330 OGLUM03G04260 OGLUM01G38090 OGLUM06G01460 OGLUM02G19210 OGLUM08G21270
OGLUM01G43130 OGLUM10G18630 OGLUM02G11520 OGLUM07G16910 OGLUM11G16840 OGLUM12G04990 EPlOGLuG00000000580 EPlOGLuG00000000083 OGLUM12G17590 OGLUM04G19750 OGLUM07G00660 OGLUM08G07510 EPlOGLuG00000001790 OGLUM02G07640 OGLUM02G02990 OGLUM10G07250 OGLUM04G27470 EPlOGLuG00000001277 OGLUM03G12270 OGLUM10G03780 OGLUM05G02720 OGLUM02G36770 OGLUM05G19770 OGLUM07G21160 OGLUM06G02920
OGLUM06G24270 OGLUM08G24340 OGLUM04G21550 OGLUM03G06340 OGLUM08G00310 OGLUM12G16100 OGLUM01G28910 OGLUM05G08100 OGLUM03G15990 OGLUM02G05690 OGLUM01G08600 OGLUM04G24100 OGLUM02G20770 OGLUM03G10450 OGLUM06G14540 OGLUM08G17240 OGLUM07G16000 EPlOGLuG00000000613 OGLUM05G29060 OGLUM06G09840 OGLUM06G10540 OGLUM12G15360 OGLUM10G05880 OGLUM10G06050 EPlOGLuG00000001522
OGLUM02G30760 OGLUM11G07100 OGLUM01G09480 OGLUM12G03230 OGLUM02G07160 OGLUM05G13830 OGLUM02G16990 EPlOGLuG00000000599 OGLUM03G25960 OGLUM06G05420 OGLUM09G15950 OGLUM02G02060 OGLUM12G21700 OGLUM06G05120 OGLUM04G04460 OGLUM01G01840 OGLUM03G08670 OGLUM10G09910 OGLUM07G22510 EPlOGLuG00000000105 OGLUM02G01360 OGLUM09G12800 OGLUM01G05410 OGLUM09G18580 OGLUM02G20930
OGLUM07G23710 OGLUM12G12640 OGLUM08G05920 OGLUM05G14060 OGLUM12G15330 OGLUM10G01440 OGLUM02G28260 OGLUM05G12910 OGLUM02G11370 OGLUM05G18190 OGLUM05G04270 OGLUM09G20630 OGLUM08G23170 OGLUM12G09920 OGLUM09G19480 OGLUM02G21150 OGLUM02G04780 OGLUM08G10620 OGLUM10G10690 OGLUM02G05030 OGLUM02G03510 OGLUM08G16500 OGLUM01G18290 OGLUM11G11090 OGLUM09G19980
OGLUM12G20820 OGLUM03G17960 OGLUM03G14630 OGLUM12G03120 OGLUM01G14520 OGLUM04G18290 OGLUM01G31960 OGLUM02G17840 OGLUM04G01510 OGLUM01G39030 OGLUM01G30650 OGLUM01G08320 OGLUM04G00190 OGLUM01G16660 OGLUM04G20440 OGLUM01G50020 OGLUM08G04020 OGLUM06G08000 OGLUM04G01310 OGLUM10G03530 EPlOGLuG00000002389 OGLUM02G07190 OGLUM02G35620 OGLUM01G01750 OGLUM12G04270
OGLUM04G16670 OGLUM09G17370 OGLUM04G12680 OGLUM07G16770 OGLUM01G42240 EPlOGLuG00000001281 OGLUM12G21430 OGLUM06G28690 OGLUM11G18520 OGLUM06G00480 OGLUM02G27100 OGLUM12G05170 OGLUM01G10950 OGLUM03G16750 OGLUM05G07630 OGLUM07G04240 OGLUM03G36190 EPlOGLuG00000001411 OGLUM01G14960 OGLUM07G05760 OGLUM05G07770 OGLUM12G05700 OGLUM01G09310 OGLUM03G19100 OGLUM01G14370
OGLUM07G14140 OGLUM11G17350 OGLUM02G25450 OGLUM06G02850 OGLUM10G05120 OGLUM05G16480 OGLUM05G02060 OGLUM03G39940 OGLUM01G24280 OGLUM12G18870 EPlOGLuG00000003485 OGLUM12G10360 OGLUM08G08720 OGLUM08G18470 OGLUM01G38380 OGLUM06G08410 OGLUM04G30220 OGLUM02G22920 EPlOGLuG00000002008 OGLUM01G20210 OGLUM12G00530 OGLUM12G21640 OGLUM10G10940 OGLUM06G21660 EPlOGLuG00000002479
OGLUM01G37920 OGLUM02G34600 OGLUM09G04100 OGLUM08G17030 OGLUM07G00980 OGLUM04G18150 OGLUM05G07700 EPlOGLuG00000001484 OGLUM12G05210 OGLUM03G13900 OGLUM05G00580 OGLUM01G37010 OGLUM05G12070 OGLUM11G16640 OGLUM02G10290 OGLUM01G07970 OGLUM01G50160 OGLUM06G01490 OGLUM03G06040 OGLUM02G16680 OGLUM06G13610 OGLUM09G06020 OGLUM07G07050 OGLUM05G09090 OGLUM04G26840
EPlOGLuG00000002072 EPlOGLuG00000001784 OGLUM08G21960 OGLUM01G20050 OGLUM11G15060 OGLUM10G08860 OGLUM01G40740 OGLUM02G06770 OGLUM12G00440 OGLUM01G04720 OGLUM01G07910 OGLUM07G23470 OGLUM03G39360 OGLUM11G21320 OGLUM01G11620 OGLUM05G22970 OGLUM03G03330 OGLUM01G00680 OGLUM05G03300 OGLUM12G18330 OGLUM02G10940 OGLUM12G00490 OGLUM03G31410 OGLUM04G23930 OGLUM04G18040
OGLUM01G12930 OGLUM03G19800 OGLUM02G39670 OGLUM04G12690 OGLUM02G00710 OGLUM11G01180 OGLUM05G26050 OGLUM09G05300 OGLUM04G18240 OGLUM01G15200 OGLUM04G07570 OGLUM03G22140 OGLUM02G30860 OGLUM10G11610 OGLUM07G25370 OGLUM01G18560 OGLUM09G16180 OGLUM09G12030 OGLUM06G18660 OGLUM07G25230 OGLUM08G15470 OGLUM04G02340 OGLUM01G20800 OGLUM11G17060 OGLUM02G31900
OGLUM06G11070 OGLUM02G14270 OGLUM02G37980 OGLUM03G38270 OGLUM07G25890 OGLUM01G08290 OGLUM11G08040 OGLUM11G03880 OGLUM03G41730 OGLUM03G35800 OGLUM07G01350 OGLUM11G22920 OGLUM05G07410 OGLUM02G20250 OGLUM01G38810 OGLUM01G05150 EPlOGLuG00000001855 OGLUM01G02350 OGLUM01G01410 OGLUM01G09190 OGLUM01G09650 OGLUM08G22830 OGLUM07G05950 OGLUM12G17040 OGLUM03G30530
OGLUM06G17490 EPlOGLuG00000002059 OGLUM12G21440 OGLUM04G12410 OGLUM01G41310 OGLUM01G27290 OGLUM04G20800 OGLUM10G19580 OGLUM07G19540 OGLUM11G11850 OGLUM05G06030 OGLUM01G40780 OGLUM03G14510 OGLUM04G30300 EPlOGLuG00000002580 OGLUM05G03420 OGLUM07G12950 OGLUM11G09790 OGLUM08G10970 OGLUM09G19560 OGLUM03G02860 OGLUM10G11380 OGLUM10G16400 OGLUM02G02750 OGLUM05G29360
OGLUM01G27110 OGLUM02G08770 OGLUM01G45440 OGLUM05G26420 OGLUM01G06300 OGLUM02G05910 OGLUM07G01440 OGLUM10G02300 OGLUM01G09550 OGLUM07G11320 OGLUM12G04370 OGLUM01G12760 OGLUM11G18840 OGLUM09G17710 OGLUM02G38100 OGLUM03G07870 OGLUM10G04020 OGLUM06G04020 OGLUM10G16420 OGLUM08G11090 OGLUM04G08900 OGLUM03G32700 OGLUM09G15720 OGLUM01G05490 OGLUM05G29180
OGLUM10G17700 OGLUM11G01430 OGLUM04G01270 OGLUM03G39700 OGLUM01G21880 OGLUM02G06190 OGLUM09G04580 EPlOGLuG00000001879 OGLUM08G20740 OGLUM02G10650 OGLUM08G16660 EPlOGLuG00000003314 OGLUM09G19530 EPlOGLuG00000001849 OGLUM01G26820 OGLUM11G10330 OGLUM12G11270 OGLUM11G10410 OGLUM10G17780 OGLUM01G46980 OGLUM05G03180 OGLUM05G08200 OGLUM10G17570 OGLUM04G25270 OGLUM03G27880
OGLUM03G38560 OGLUM06G20570 OGLUM04G29460 OGLUM12G12410 OGLUM02G36990 OGLUM03G09000 OGLUM09G14030 OGLUM05G15840 OGLUM04G12510 OGLUM10G15350 OGLUM07G27100 OGLUM03G01140 OGLUM08G21590 OGLUM09G16230 OGLUM08G18810 OGLUM08G23690 OGLUM01G24860 OGLUM06G12810 OGLUM01G06080 OGLUM01G31870 OGLUM06G21920 OGLUM11G15880 OGLUM05G22230 OGLUM06G01660 OGLUM08G06380
OGLUM03G08200 OGLUM06G03400 OGLUM06G21080 OGLUM05G11750 OGLUM08G02340 OGLUM01G04770 OGLUM01G33430 OGLUM02G08960 EPlOGLuG00000001199 OGLUM05G27950 OGLUM09G02940 OGLUM04G06060 OGLUM05G16970 OGLUM10G19780 OGLUM11G00300 OGLUM05G28030 OGLUM12G19870 OGLUM01G37900 OGLUM01G44270 OGLUM04G20790 OGLUM06G23300 OGLUM04G23330 OGLUM02G16420 OGLUM01G24120 OGLUM11G14110
OGLUM01G42480 OGLUM06G20150 EPlOGLuG00000003516 OGLUM05G14260 EPlOGLuG00000002010 OGLUM07G10030 OGLUM07G24560 OGLUM05G14480 OGLUM09G10140 OGLUM02G12910 OGLUM06G29720 OGLUM09G08580 OGLUM06G29170 OGLUM03G41590 OGLUM09G05080 OGLUM02G06600 OGLUM01G26320 EPlOGLuG00000001432 OGLUM06G28900 OGLUM04G01030 OGLUM01G04560 OGLUM01G30930 OGLUM11G18360 OGLUM07G10420 OGLUM01G17450
OGLUM01G06570 OGLUM08G24030 OGLUM02G21090 OGLUM02G35880 OGLUM01G13590 EPlOGLuG00000000048 OGLUM07G00140 EPlOGLuG00000003507 OGLUM01G40500 OGLUM01G11250 OGLUM03G06870 OGLUM02G07690 OGLUM12G15910 OGLUM05G00510 OGLUM06G26930 OGLUM11G08920 OGLUM03G24120 OGLUM02G11240 OGLUM05G27040 OGLUM05G13000 EPlOGLuG00000002961 OGLUM01G19860 OGLUM02G34700 OGLUM04G18340 OGLUM01G03520
OGLUM05G27880 OGLUM02G08440 OGLUM10G18760 OGLUM08G23230 OGLUM01G08840 OGLUM05G26560 OGLUM04G15410 OGLUM02G38270 OGLUM01G43240 EPlOGLuG00000000729 OGLUM08G17790 OGLUM09G06420 OGLUM03G01030 OGLUM09G14410 OGLUM02G13480 EPlOGLuG00000003109 OGLUM01G46830 EPlOGLuG00000000032 OGLUM05G23380 OGLUM12G15450 OGLUM01G13270 OGLUM03G35400 EPlOGLuG00000000542 EPlOGLuG00000002355 OGLUM11G16700
OGLUM05G02830 OGLUM06G09230 OGLUM06G28760 OGLUM02G39370 OGLUM04G10820 OGLUM03G15400 OGLUM04G13240 OGLUM09G16690 OGLUM08G03120 OGLUM03G41370 OGLUM04G10500 OGLUM01G44660 OGLUM05G27320 OGLUM07G22990 OGLUM05G25190 OGLUM08G22300 OGLUM11G08930 OGLUM01G15580 OGLUM11G00120 OGLUM07G14550 OGLUM10G17180 OGLUM01G15600 OGLUM04G02640 OGLUM03G41290 OGLUM04G25290
OGLUM05G19350 OGLUM09G19610 OGLUM04G26640 OGLUM04G14480 OGLUM06G14690 OGLUM01G14710 OGLUM12G10680 EPlOGLuG00000003493 OGLUM06G28010 OGLUM01G18190 EPlOGLuG00000003460 OGLUM08G03730 OGLUM08G21460 OGLUM07G16170 OGLUM12G20240 OGLUM01G32130 OGLUM04G20290 OGLUM01G09880 OGLUM12G12910 OGLUM03G30300 OGLUM07G14540 OGLUM01G12490 EPlOGLuG00000001094 OGLUM12G20640 EPlOGLuG00000000030
EPlOGLuG00000001505 EPlOGLuG00000000472 OGLUM11G10830 OGLUM11G04220 OGLUM02G23390 EPlOGLuG00000000916 OGLUM03G39260 OGLUM06G00390 OGLUM06G10400 OGLUM12G11820 OGLUM05G24460 OGLUM10G17010 OGLUM07G21060 OGLUM09G13940 OGLUM04G07490 OGLUM06G29530 OGLUM08G04060 OGLUM11G05090 OGLUM05G16140 OGLUM01G30320 OGLUM05G05120 OGLUM01G41870 OGLUM04G11780 OGLUM03G36710 OGLUM08G24710
OGLUM09G05600 OGLUM07G01610 OGLUM04G18610 OGLUM07G21350 OGLUM08G15570 OGLUM05G23290 OGLUM02G31660 OGLUM03G33170 OGLUM03G33690 OGLUM08G01730 OGLUM06G22640 OGLUM07G11530 OGLUM05G08730 OGLUM12G17370 OGLUM05G10880 EPlOGLuG00000000843 OGLUM07G02930 OGLUM06G18620 OGLUM05G14020 EPlOGLuG00000001730 OGLUM09G19840 OGLUM05G10220 OGLUM03G13880 OGLUM09G03850 OGLUM01G07850
OGLUM04G04160 OGLUM01G46300 OGLUM02G32700 OGLUM04G10370 OGLUM02G12570 OGLUM04G23380 OGLUM04G03960 OGLUM02G21930 OGLUM06G04550 OGLUM11G06810 OGLUM12G16110 OGLUM03G40700 OGLUM07G17680 OGLUM01G36860 OGLUM03G15640 OGLUM06G02950 OGLUM10G12900 EPlOGLuG00000001799 OGLUM08G07030 OGLUM02G03440 OGLUM02G27380 OGLUM01G01550 OGLUM12G19350 OGLUM07G04710 OGLUM02G20290
OGLUM03G38180 OGLUM05G29400 OGLUM12G20320 OGLUM08G13510 OGLUM11G15300 OGLUM10G10410 EPlOGLuG00000003011 OGLUM01G29540 EPlOGLuG00000001827 OGLUM01G28900 OGLUM01G36260 OGLUM02G21060 EPlOGLuG00000001431 OGLUM03G36210 OGLUM09G09650 OGLUM09G18530 OGLUM04G09450 OGLUM02G15370 OGLUM09G07430 OGLUM08G20910 OGLUM01G18750 OGLUM03G07930 OGLUM12G19570 OGLUM01G37130 OGLUM07G11440
OGLUM08G05360 OGLUM09G07940 OGLUM01G00280 OGLUM07G02430 OGLUM12G15960 OGLUM08G18040 OGLUM08G08510 OGLUM03G30620 OGLUM02G02860 OGLUM10G17830 OGLUM01G42840 OGLUM07G12620 OGLUM12G21900 OGLUM03G06540 OGLUM10G09350 OGLUM11G18870 OGLUM11G09370 OGLUM11G19340 OGLUM02G06330 OGLUM02G34140 OGLUM12G15530 OGLUM12G13680 OGLUM07G09280 OGLUM03G40570 OGLUM07G12080
OGLUM10G17970 OGLUM04G16340 OGLUM09G20980 OGLUM02G16040 OGLUM10G05130 OGLUM03G40860 OGLUM06G07610 EPlOGLuG00000001503 OGLUM06G12520 OGLUM06G26710 OGLUM11G18760 OGLUM01G34880 OGLUM01G13670 OGLUM05G22580 OGLUM05G18610 OGLUM09G04550 OGLUM02G09290 OGLUM05G07940 EPlOGLuG00000001722 OGLUM01G17260 OGLUM02G35000 OGLUM08G18360 OGLUM04G29010 OGLUM04G27790 OGLUM09G15920
OGLUM07G04340 OGLUM06G01910 OGLUM01G28840 OGLUM05G10100 OGLUM06G12960 OGLUM01G08400 OGLUM05G09480 OGLUM09G16160 OGLUM09G01390 OGLUM03G17910 EPlOGLuG00000002228 OGLUM05G17830 EPlOGLuG00000002123 EPlOGLuG00000000620 OGLUM01G43860 OGLUM01G38640 OGLUM09G03500 OGLUM11G19050 EPlOGLuG00000000557 OGLUM09G10850 EPlOGLuG00000003315 OGLUM09G16620 OGLUM08G04090 OGLUM09G16650 OGLUM07G18340
OGLUM02G10240 OGLUM12G12700 OGLUM03G39650 OGLUM02G28780 OGLUM06G19290 OGLUM04G18830 OGLUM11G09470 OGLUM05G08300 OGLUM09G16860 OGLUM04G23000 OGLUM07G05180 OGLUM06G14040 OGLUM11G07040 OGLUM01G24770 OGLUM03G27270 OGLUM10G00910 EPlOGLuG00000001475 OGLUM03G14340 OGLUM11G03520 OGLUM02G11620 OGLUM08G07330 OGLUM10G03620 OGLUM02G03290 OGLUM09G20870 OGLUM11G04810
OGLUM02G36240 OGLUM11G11790 OGLUM08G11350 OGLUM01G01630 OGLUM03G13740 OGLUM11G10180 OGLUM08G20850 OGLUM12G03360 OGLUM12G12880 OGLUM03G40410 OGLUM08G08060 EPlOGLuG00000001834 OGLUM05G28810 OGLUM05G28200 OGLUM05G03820 EPlOGLuG00000000423 EPlOGLuG00000000216 OGLUM09G13010 OGLUM03G08190 OGLUM09G05980 OGLUM11G08270 OGLUM09G20440 OGLUM01G45260 OGLUM05G23620 OGLUM12G20570
OGLUM03G27190 OGLUM06G00930 OGLUM10G09720 OGLUM09G14120 OGLUM11G14260 OGLUM07G10980 OGLUM03G41160 OGLUM03G11220 OGLUM07G25330 OGLUM09G09450 EPlOGLuG00000000368 OGLUM06G14550 OGLUM05G20520 OGLUM08G15080 OGLUM01G23260 OGLUM05G11100 OGLUM04G08820 EPlOGLuG00000003232 OGLUM03G37230 OGLUM02G10130 EPlOGLuG00000002382 OGLUM11G12800 OGLUM06G20350 OGLUM06G03300 OGLUM11G01880
OGLUM07G07310 OGLUM02G11490 OGLUM12G06670 OGLUM10G00310 EPlOGLuG00000001770 OGLUM01G20430 OGLUM01G47750 OGLUM03G28940 OGLUM03G00070 OGLUM04G30180 OGLUM02G13610 OGLUM03G18760 OGLUM03G06080 OGLUM01G30580 OGLUM12G19040 EPlOGLuG00000002034 OGLUM01G15780 OGLUM12G19660 OGLUM09G00360 OGLUM10G12100 OGLUM11G08410 OGLUM04G14130 OGLUM03G34650 OGLUM10G16820 OGLUM05G07850
OGLUM01G03720 OGLUM01G33420 OGLUM08G20330 OGLUM03G02700 OGLUM07G11780 OGLUM04G04690 OGLUM07G20500 OGLUM01G24500 EPlOGLuG00000001776 OGLUM03G00970 OGLUM01G32840 OGLUM10G03470 OGLUM03G20630 OGLUM01G36640 OGLUM07G06180 OGLUM02G12140 OGLUM02G29400 OGLUM01G29840 OGLUM05G23400 OGLUM05G15760 OGLUM05G15750 OGLUM02G36640 OGLUM07G08870 OGLUM11G22410 OGLUM12G10450
OGLUM09G00940 EPlOGLuG00000000878 OGLUM09G13740 OGLUM03G22220 EPlOGLuG00000001525 OGLUM01G44930 OGLUM01G23070 OGLUM08G05500 OGLUM03G13680 OGLUM02G03120 OGLUM01G06640 EPlOGLuG00000002031 OGLUM06G27810 OGLUM01G24680 EPlOGLuG00000001847 OGLUM08G05460 OGLUM10G01280 OGLUM10G12280 OGLUM07G17470 EPlOGLuG00000002826 OGLUM07G24600 OGLUM09G08110 OGLUM09G01800 OGLUM06G09520 OGLUM12G06350
OGLUM09G03190 EPlOGLuG00000001225 EPlOGLuG00000000073 EPlOGLuG00000001719 OGLUM12G08340 OGLUM05G01250 OGLUM12G07810 OGLUM03G09720 OGLUM12G06030 OGLUM11G17550 OGLUM02G05050 OGLUM08G07990 OGLUM07G14510 EPlOGLuG00000002308 OGLUM03G24040 EPlOGLuG00000000805 EPlOGLuG00000001254 OGLUM01G30840 OGLUM09G12610 OGLUM12G08290 OGLUM04G25530 OGLUM05G28460 OGLUM01G40450 OGLUM04G29200 OGLUM07G11950
OGLUM12G06140 OGLUM07G15170 OGLUM06G13100 OGLUM08G11210 OGLUM01G29890 OGLUM07G09360 OGLUM08G14610 EPlOGLuG00000001854 EPlOGLuG00000000057 OGLUM10G00440 OGLUM09G09270 OGLUM09G00260 OGLUM02G22910 OGLUM08G19930 OGLUM03G12160 OGLUM05G06720 OGLUM11G21770 OGLUM03G33100 OGLUM11G02930 OGLUM11G08440 OGLUM10G19550 EPlOGLuG00000001322 OGLUM02G12770 OGLUM10G05000 OGLUM07G23990
OGLUM10G12610 OGLUM09G07240 EPlOGLuG00000003558 OGLUM09G20400 OGLUM12G08970 OGLUM04G02070 OGLUM07G08370 OGLUM05G19730 OGLUM09G18740 OGLUM08G14760 OGLUM08G08820 OGLUM01G22730 OGLUM07G06670 OGLUM11G12610 OGLUM06G12600 OGLUM01G06430 OGLUM01G03860 OGLUM06G14870 OGLUM10G19600 OGLUM03G32590 OGLUM04G15250 OGLUM01G21410 OGLUM01G21030 OGLUM01G17220 OGLUM03G31390
EPlOGLuG00000001088 OGLUM03G16340 OGLUM09G02990 OGLUM07G13410 OGLUM01G05090 OGLUM10G09770 OGLUM11G06730 OGLUM04G29230 OGLUM05G08400 OGLUM02G04990 OGLUM09G11500 OGLUM07G23730 OGLUM02G37310 OGLUM08G18080 OGLUM07G07000 OGLUM12G08590 OGLUM03G14570 OGLUM11G20380 OGLUM05G27930 OGLUM03G29230 OGLUM01G48130 OGLUM07G00460 OGLUM06G12360 OGLUM06G19400 OGLUM06G07060
